Alanine, aspartate and glutamate metabolism in unclassified Lachnospiraceae (metagenomic species pangenome msp_0077)
Subsystem of Gut microbiome atlas model msp_0077, a genome-scale metabolic model of unclassified Lachnospiraceae (metagenomic species pangenome msp_0077). It holds 16 reactions.
The model file names no subsystems; reactions are grouped by the subsystem or pathway that their identifiers have in BiGG, VMH, KEGG or MetaCyc, so a group may be only a fragment of its pathway.

1. 2-Oxoglutaramate amidohydrolase, EC 3.5.1.3
   H2O + 2-Oxoglutaramate -> NH3 + 2-Oxoglutarate  (cytosol)

2. L-Glutamate:NADP+ oxidoreductase (transaminating), EC 1.4.1.13
   NADPH + 2-Oxoglutarate + L-Glutamine + H+ -> NADP + 2 L-Glutamate  (cytosol)

3. L-Glutamate:ammonia ligase (ADP-forming), EC 6.3.1.2
   ATP + NH3 + L-Glutamate -> ADP + Phosphate + L-Glutamine + H+  (cytosol)

4. L-Glutamine amidohydrolase, EC 3.5.1.2, 3.5.1.38, 6.3.5.5
   H2O + L-Glutamine -> NH3 + L-Glutamate  (cytosol)

5. L-Alanine:2-oxoglutarate aminotransferase, EC 2.6.1.2
   2-Oxoglutarate + L-Alanine <-> Pyruvate + L-Glutamate  (cytosol)

6. L-Aspartate:2-oxoglutarate aminotransferase, EC 2.6.1.1
   2-Oxoglutarate + L-Aspartate <-> L-Glutamate + Oxaloacetate  (cytosol)

7. 4-Aminobutanoate:2-oxoglutarate aminotransferase, EC 2.6.1.19
   2-Oxoglutarate + GABA <-> L-Glutamate + 4-Oxobutanoate  (cytosol)

8. Succinate-semialdehyde:NAD+ oxidoreductase, EC 1.2.1.16, 1.2.1.24
   H2O + NAD + 4-Oxobutanoate -> NADH + Succinate + 2 H+  (cytosol)

9. Succinate-semialdehyde:NADP+ oxidoreductase, EC 1.2.1.16
   H2O + NADP + 4-Oxobutanoate -> NADPH + Succinate + 2 H+  (cytosol)

10. L-aspartate:L-glutamine amido-ligase (AMP-forming), EC 6.3.5.4
   H2O + ATP + L-Aspartate + L-Glutamine -> PPi + AMP + L-Glutamate + L-Asparagine  (cytosol)

11. L-Asparagine amidohydrolase, EC 3.5.1.1, 3.5.1.38
   H2O + L-Asparagine -> NH3 + L-Aspartate  (cytosol)

12. L-Citrulline:L-aspartate ligase (AMP-forming), EC 6.3.4.5
   ATP + L-Aspartate + Citrulline <-> PPi + AMP + L-Argininosuccinate  (cytosol)

13. N-(L-Argininosuccinate) arginie-lyase, EC 4.3.2.1
   L-Argininosuccinate -> L-Arginine + Fumarate  (cytosol)

14. L-Glutamine:D-fructose-6-phosphate aminotransferase (hexose, EC 2.6.1.16
   L-Glutamine + D-fructose-6-phosphate -> L-Glutamate + D-Glucosamine phosphate  (cytosol)

15. L-Glutamate:NADP+ oxidoreductase (deaminating), EC 1.4.1.3, 1.4.1.4
   NADPH + NH3 + 2-Oxoglutarate + H+ -> H2O + NADP + L-Glutamate  (cytosol)

16. 2-Oxosuccinamate amidohydrolase, EC 3.5.1.3
   H2O + 2-Oxosuccinamate -> NH3 + Oxaloacetate  (cytosol)